293424.8 (emmamglass/bacterialvaginosis_interactions): Vitamin B6 metabolism
Organism: uncultured Gardnerella sp.
3 reactions and 2 genes.
The model file names no subsystems; reactions are grouped by the subsystem or pathway that their identifiers have in BiGG, VMH, KEGG or MetaCyc, so a group may be only a fragment of its pathway.
The model names genes by KEGG entries, such as gva:HMPREF0424_0214. These are probably homologs, not this organism's own genes.

- Pyridoxol + NADP ⇌ Pyridoxal + NADPH + H+ in the cytosol. PYRIDOXINE-4-DEHYDROGENASE-RXN (EC 1.1.1.65), encoded by gva:HMPREF0424_0214.
- ATP + Pyridoxal ⇌ ADP + Pyridoxal phosphate + H+ in the cytosol. ATP:pyridoxal 5'-phosphotransferase (EC 2.7.1.35), no gene assigned.
- 4-(Phosphonooxy)-threonine + H2O → 4-Hydroxy-L-threonine + Phosphate in the cytosol. O-Phospho-4-hydroxy-L-threonine phospho-lyase (adding water) (EC 4.2.3.1), encoded by gva:HMPREF0424_1019.